Sulfur metabolism - Oceanisphaera avium
KEGG pathway ocm00920
Organism: Oceanisphaera avium (Prokaryotes > Bacteria > other Gammaproteobacteria > Oceanisphaera)
Projected from a reference pathway through KEGG orthologs, so not all of it need apply to this organism.
Class: Metabolism > Energy metabolism

[Assimilatory sulfate reduction, sulfate => H2S (module M00176, complete in this genome)]
Step 1: Sulfate <=> Adenylyl sulfate. ATP + Sulfate <=> Diphosphate + Adenylyl sulfate (R00529, EC 2.7.7.4). Catalysed by bifunctional enzyme CysN/CysC: CBP12_04055; sulfate adenylyltransferase subunit 2: CBP12_04045.
Step 2: Adenylyl sulfate => 3'-Phosphoadenylyl sulfate. ATP + Adenylyl sulfate <=> ADP + 3'-Phosphoadenylyl sulfate (R00509, EC 2.7.1.25). Catalysed by bifunctional enzyme CysN/CysC: CBP12_04055.
Step 3: 3'-Phosphoadenylyl sulfate => Sulfite. Thioredoxin + 3'-Phosphoadenylyl sulfate <=> Thioredoxin disulfide + Sulfite + Adenosine 3',5'-bisphosphate (R02021, EC 1.8.4.8). Catalysed by phosphoadenosine phosphosulfate reductase: CBP12_08955.
Step 4: Sulfite <=> Hydrogen sulfide. Hydrogen sulfide + 3 NADP+ + 3 H2O <=> Sulfite + 3 NADPH + 3 H+ (R00858, EC 1.8.1.2). Catalysed by sulfite reductase (NADPH) flavoprotein alpha-component: CBP12_08965; sulfite reductase (NADPH) hemoprotein beta-component: CBP12_08960.

[Cysteine biosynthesis, serine => cysteine (module M00021, complete in this genome)]
Step 1: L-Serine => O-Acetyl-L-serine. L-Serine + Acetyl-CoA <=> O-Acetyl-L-serine + CoA (R00586, EC 2.3.1.30). Catalysed by serine O-acetyltransferase: CBP12_09275.
Step 2: O-Acetyl-L-serine + Hydrogen sulfide => L-Cysteine. O-Acetyl-L-serine + Hydrogen sulfide <=> L-Cysteine + Acetate (R00897, EC 2.5.1.47). Catalysed by cysteine synthase: CBP12_06955.

[Further reactions]
- 3'-Phosphoadenylyl sulfate => Adenylyl sulfate. 3'-Phosphoadenylyl sulfate + H2O <=> Adenylyl sulfate + Orthophosphate (R00508, EC 3.1.3.7). Catalysed by 3'(2'), 5'-bisphosphate nucleotidase: CBP12_02910, CBP12_11155.
- O-Succinyl-L-homoserine + Hydrogen sulfide => Succinate + L-Homocysteine. O-Succinyl-L-homoserine + Hydrogen sulfide <=> L-Homocysteine + Succinate (R01288, EC 2.5.1.48). Catalysed by cystathionine gamma-synthase: CBP12_11165.
- Thiosulfate => Sulfite. Thiosulfate + Cyanide ion <=> Sulfite + Thiocyanate (R01931, EC 2.8.1.1). Catalysed by thiosulfate/3-mercaptopyruvate sulfurtransferase: CBP12_09550, CBP12_10825; thiosulfate sulfurtransferase: CBP12_09325.
- Tetrathionate => Thiosulfate. Tetrathionate + 2 e- <=> 2 Thiosulfate (R10150). Catalysed by tetrathionate reductase subunit A: CBP12_04220; tetrathionate reductase subunit B: CBP12_04210; tetrathionate reductase subunit C: CBP12_04215.
- L-Homoserine => O-Succinyl-L-homoserine. Succinyl-CoA + L-Homoserine <=> CoA + O-Succinyl-L-homoserine (R01777, EC 2.3.1.46). Catalysed by homoserine O-succinyltransferase/O-acetyltransferase: CBP12_11935.

[Other genes on the map]
- CBP12_10610: thiosulfate transporter subunit [K02048]
- CBP12_10605: sulfate ABC transporter permease subunit CysT [K02046]
- CBP12_10600: sulfate ABC transporter permease subunit CysW [K02047]
- CBP12_10595: sulfate ABC transporter ATP-binding protein [K02045; EC 7.3.2.3]

[Modules complete in this genome]
- Cysteine biosynthesis, serine => cysteine (M00021)
- Assimilatory sulfate reduction, sulfate => H2S (M00176)
